Organism: Setaria italica
Source: MapMan bin assignment (PLAZA 5.0)

Genes assigned to this bin (1):
- Seita.8G110400

MapMan bin: Protein biosynthesis > translation initiation > Pre-Initiation Complex (PIC) module > eIF2 Met-tRNA binding factor activity > eIF2-regulatory factor (eIF5C)
Identifier: 17.4.1.2.4
Parent bin: Protein biosynthesis > translation initiation > Pre-Initiation Complex (PIC) module > eIF2 Met-tRNA binding factor activity
